MapMan bin: Protein modification > lipidation > Cys-linked S-acylation
Species: Calamus simplicifolius
Database: MapMan bin assignment (PLAZA 5.0)
Identifier: 18.3.3
Parent bin: Protein modification > lipidation
Child terms with annotated genes: Protein modification > lipidation > Cys-linked S-acylation > protein S-acyltransferase (6)

Protein modification > lipidation > Cys-linked S-acylation > protein S-acyltransferase (6):
CALSI_Maker00019252, CALSI_Maker00019328, CALSI_Maker00027300, CALSI_Maker00031214, CALSI_Maker00032372, CALSI_Maker00049943
